Pentose phosphate pathway in Blautia wexlerae

Class: Carbohydrate degradation. Proteins placed by automatic annotation (unreviewed entries).

Sub-pathway: D-glyceraldehyde 3-phosphate and beta-D-fructose 6-phosphate from D-ribose 5-phosphate and D-xylulose 5-phosphate (non-oxidative stage)
Step 2 of 3: transaldolase (EC 2.2.1.2). Genes: tal (BWLFYP14_01233, A0A564WNT5)
  D-sedoheptulose 7-phosphate + D-glyceraldehyde 3-phosphate = D-erythrose 4-phosphate + beta-D-fructose 6-phosphate [RHEA:17053]
